5-methoxycarbonylmethyl-2-thiouridine-tRNA biosynthesis in Sitta europaea

Class: tRNA modification. Proteins placed by automatic annotation (unreviewed entries).

Other members. Genes: Elp2 (SITEUR_R09043, A0A7L1UV97), Elp4 (SITEUR_R08631, A0A7L1UWI1), Elp6 (SITEUR_R06584, A0A7L1UXA6), Urm1 (SITEUR_R06033, A0A7L1V1H4)
